UMP biosynthesis via de novo pathway in Mesorhizobium wenxiniae

Class: Pyrimidine metabolism. Proteins placed by automatic annotation (unreviewed entries).

Sub-pathway: (S)-dihydroorotate from bicarbonate
Step 1 of 3: carbamoyl-phosphate synthase (glutamine-hydrolyzing) (EC 6.3.5.5); glutaminase (EC 3.5.1.2). Genes: carA (CIT31_14585, A0A271KHG4)
  hydrogencarbonate + L-glutamine + 2 ATP + H2O = carbamoyl phosphate + L-glutamate + 2 ADP + phosphate + 2 H(+) [RHEA:18633]
  L-glutamine + H2O = L-glutamate + NH4(+) [RHEA:15889]
Step 1 of 3: carbamoyl-phosphate synthase (glutamine-hydrolyzing) (EC 6.3.5.5); carbamoyl-phosphate synthase (ammonia) (EC 6.3.4.16). Genes: carB (CIT31_14635, A0A271KJV1)
  hydrogencarbonate + L-glutamine + 2 ATP + H2O = carbamoyl phosphate + L-glutamate + 2 ADP + phosphate + 2 H(+) [RHEA:18633]
  hydrogencarbonate + NH4(+) + 2 ATP = carbamoyl phosphate + 2 ADP + phosphate + 2 H(+) [RHEA:18029]
Step 2 of 3: aspartate carbamoyltransferase (EC 2.1.3.2). Genes: pyrB (CIT31_22325, A0A271KDZ8)
  carbamoyl phosphate + L-aspartate = N-carbamoyl-L-aspartate + phosphate + H(+) [RHEA:20013]

Sub-pathway: orotate from (S)-dihydroorotate (quinone route)
Step 1 of 1: dihydroorotate dehydrogenase (quinone) (EC 1.3.5.2). Genes: pyrD (CIT31_00510, A0A271KNI8)
  (S)-dihydroorotate + a quinone = orotate + a quinol [RHEA:30187]

Sub-pathway: UMP from orotate
Step 1 of 2: orotate phosphoribosyltransferase (EC 2.4.2.10). Genes: pyrE (CIT31_17490, A0A271KEL5), pyrE (CIT31_01285, A0A271KP58)
  orotidine 5'-phosphate + diphosphate = orotate + 5-phospho-alpha-D-ribose 1-diphosphate [RHEA:10380]
Step 2 of 2: orotidine-5'-phosphate decarboxylase (EC 4.1.1.23). Genes: pyrF (CIT31_04615, A0A271KQ16)
  orotidine 5'-phosphate + H(+) = UMP + CO2 [RHEA:11596]
